Organism: Amborella trichopoda
Source: PlantRegMap
Method: promoter scan with the factor's binding motif, no further support

Genes with the motif in their promoter (431):
evm_27.TU.AmTr_v1.0_scaffold00001.103 evm_27.TU.AmTr_v1.0_scaffold00001.152 evm_27.TU.AmTr_v1.0_scaffold00001.191 evm_27.TU.AmTr_v1.0_scaffold00001.272 evm_27.TU.AmTr_v1.0_scaffold00001.352 evm_27.TU.AmTr_v1.0_scaffold00001.464 evm_27.TU.AmTr_v1.0_scaffold00001.86 evm_27.TU.AmTr_v1.0_scaffold00001.97 evm_27.TU.AmTr_v1.0_scaffold00002.139 evm_27.TU.AmTr_v1.0_scaffold00002.163 evm_27.TU.AmTr_v1.0_scaffold00002.199 evm_27.TU.AmTr_v1.0_scaffold00002.237 evm_27.TU.AmTr_v1.0_scaffold00002.266 evm_27.TU.AmTr_v1.0_scaffold00002.290 evm_27.TU.AmTr_v1.0_scaffold00002.423 evm_27.TU.AmTr_v1.0_scaffold00002.477 evm_27.TU.AmTr_v1.0_scaffold00002.507 evm_27.TU.AmTr_v1.0_scaffold00002.514 evm_27.TU.AmTr_v1.0_scaffold00002.530 evm_27.TU.AmTr_v1.0_scaffold00002.531 evm_27.TU.AmTr_v1.0_scaffold00002.539 evm_27.TU.AmTr_v1.0_scaffold00002.63 evm_27.TU.AmTr_v1.0_scaffold00002.633 evm_27.TU.AmTr_v1.0_scaffold00002.665 evm_27.TU.AmTr_v1.0_scaffold00003.122
evm_27.TU.AmTr_v1.0_scaffold00003.158 evm_27.TU.AmTr_v1.0_scaffold00003.175 evm_27.TU.AmTr_v1.0_scaffold00003.243 evm_27.TU.AmTr_v1.0_scaffold00003.28 evm_27.TU.AmTr_v1.0_scaffold00003.319 evm_27.TU.AmTr_v1.0_scaffold00003.460 evm_27.TU.AmTr_v1.0_scaffold00003.461 evm_27.TU.AmTr_v1.0_scaffold00004.274 evm_27.TU.AmTr_v1.0_scaffold00004.48 evm_27.TU.AmTr_v1.0_scaffold00004.55 evm_27.TU.AmTr_v1.0_scaffold00004.65 evm_27.TU.AmTr_v1.0_scaffold00004.74 evm_27.TU.AmTr_v1.0_scaffold00005.114 evm_27.TU.AmTr_v1.0_scaffold00005.221 evm_27.TU.AmTr_v1.0_scaffold00005.50 evm_27.TU.AmTr_v1.0_scaffold00005.98 evm_27.TU.AmTr_v1.0_scaffold00006.118 evm_27.TU.AmTr_v1.0_scaffold00006.28 evm_27.TU.AmTr_v1.0_scaffold00006.29 evm_27.TU.AmTr_v1.0_scaffold00007.195 evm_27.TU.AmTr_v1.0_scaffold00007.204 evm_27.TU.AmTr_v1.0_scaffold00007.23 evm_27.TU.AmTr_v1.0_scaffold00007.244 evm_27.TU.AmTr_v1.0_scaffold00007.248 evm_27.TU.AmTr_v1.0_scaffold00007.301
evm_27.TU.AmTr_v1.0_scaffold00007.338 evm_27.TU.AmTr_v1.0_scaffold00007.34 evm_27.TU.AmTr_v1.0_scaffold00008.151 evm_27.TU.AmTr_v1.0_scaffold00008.95 evm_27.TU.AmTr_v1.0_scaffold00009.107 evm_27.TU.AmTr_v1.0_scaffold00009.110 evm_27.TU.AmTr_v1.0_scaffold00009.182 evm_27.TU.AmTr_v1.0_scaffold00009.227 evm_27.TU.AmTr_v1.0_scaffold00009.257 evm_27.TU.AmTr_v1.0_scaffold00009.315 evm_27.TU.AmTr_v1.0_scaffold00009.332 evm_27.TU.AmTr_v1.0_scaffold00009.333 evm_27.TU.AmTr_v1.0_scaffold00009.383 evm_27.TU.AmTr_v1.0_scaffold00009.99 evm_27.TU.AmTr_v1.0_scaffold00010.118 evm_27.TU.AmTr_v1.0_scaffold00010.148 evm_27.TU.AmTr_v1.0_scaffold00010.332 evm_27.TU.AmTr_v1.0_scaffold00010.386 evm_27.TU.AmTr_v1.0_scaffold00010.431 evm_27.TU.AmTr_v1.0_scaffold00010.501 evm_27.TU.AmTr_v1.0_scaffold00010.51 evm_27.TU.AmTr_v1.0_scaffold00010.524 evm_27.TU.AmTr_v1.0_scaffold00010.531 evm_27.TU.AmTr_v1.0_scaffold00010.532 evm_27.TU.AmTr_v1.0_scaffold00011.150
evm_27.TU.AmTr_v1.0_scaffold00011.204 evm_27.TU.AmTr_v1.0_scaffold00011.64 evm_27.TU.AmTr_v1.0_scaffold00011.65 evm_27.TU.AmTr_v1.0_scaffold00011.82 evm_27.TU.AmTr_v1.0_scaffold00012.136 evm_27.TU.AmTr_v1.0_scaffold00012.146 evm_27.TU.AmTr_v1.0_scaffold00012.202 evm_27.TU.AmTr_v1.0_scaffold00012.209 evm_27.TU.AmTr_v1.0_scaffold00012.306 evm_27.TU.AmTr_v1.0_scaffold00012.31 evm_27.TU.AmTr_v1.0_scaffold00012.313 evm_27.TU.AmTr_v1.0_scaffold00012.372 evm_27.TU.AmTr_v1.0_scaffold00013.194 evm_27.TU.AmTr_v1.0_scaffold00013.215 evm_27.TU.AmTr_v1.0_scaffold00013.217 evm_27.TU.AmTr_v1.0_scaffold00013.244 evm_27.TU.AmTr_v1.0_scaffold00013.257 evm_27.TU.AmTr_v1.0_scaffold00015.32 evm_27.TU.AmTr_v1.0_scaffold00016.134 evm_27.TU.AmTr_v1.0_scaffold00016.150 evm_27.TU.AmTr_v1.0_scaffold00016.242 evm_27.TU.AmTr_v1.0_scaffold00016.250 evm_27.TU.AmTr_v1.0_scaffold00016.261 evm_27.TU.AmTr_v1.0_scaffold00016.267 evm_27.TU.AmTr_v1.0_scaffold00016.271
evm_27.TU.AmTr_v1.0_scaffold00016.283 evm_27.TU.AmTr_v1.0_scaffold00016.295 evm_27.TU.AmTr_v1.0_scaffold00016.47 evm_27.TU.AmTr_v1.0_scaffold00017.108 evm_27.TU.AmTr_v1.0_scaffold00017.109 evm_27.TU.AmTr_v1.0_scaffold00017.171 evm_27.TU.AmTr_v1.0_scaffold00017.206 evm_27.TU.AmTr_v1.0_scaffold00017.231 evm_27.TU.AmTr_v1.0_scaffold00017.245 evm_27.TU.AmTr_v1.0_scaffold00017.77 evm_27.TU.AmTr_v1.0_scaffold00018.129 evm_27.TU.AmTr_v1.0_scaffold00019.101 evm_27.TU.AmTr_v1.0_scaffold00019.218 evm_27.TU.AmTr_v1.0_scaffold00019.275 evm_27.TU.AmTr_v1.0_scaffold00019.284 evm_27.TU.AmTr_v1.0_scaffold00019.389 evm_27.TU.AmTr_v1.0_scaffold00019.390 evm_27.TU.AmTr_v1.0_scaffold00019.458 evm_27.TU.AmTr_v1.0_scaffold00020.120 evm_27.TU.AmTr_v1.0_scaffold00021.113 evm_27.TU.AmTr_v1.0_scaffold00022.178 evm_27.TU.AmTr_v1.0_scaffold00022.21 evm_27.TU.AmTr_v1.0_scaffold00022.247 evm_27.TU.AmTr_v1.0_scaffold00022.252 evm_27.TU.AmTr_v1.0_scaffold00022.307
evm_27.TU.AmTr_v1.0_scaffold00022.308 evm_27.TU.AmTr_v1.0_scaffold00022.312 evm_27.TU.AmTr_v1.0_scaffold00022.37 evm_27.TU.AmTr_v1.0_scaffold00022.378 evm_27.TU.AmTr_v1.0_scaffold00022.41 evm_27.TU.AmTr_v1.0_scaffold00022.55 evm_27.TU.AmTr_v1.0_scaffold00023.101 evm_27.TU.AmTr_v1.0_scaffold00023.22 evm_27.TU.AmTr_v1.0_scaffold00023.30 evm_27.TU.AmTr_v1.0_scaffold00023.8 evm_27.TU.AmTr_v1.0_scaffold00024.103 evm_27.TU.AmTr_v1.0_scaffold00024.183 evm_27.TU.AmTr_v1.0_scaffold00024.218 evm_27.TU.AmTr_v1.0_scaffold00024.251 evm_27.TU.AmTr_v1.0_scaffold00024.280 evm_27.TU.AmTr_v1.0_scaffold00024.291 evm_27.TU.AmTr_v1.0_scaffold00024.3 evm_27.TU.AmTr_v1.0_scaffold00024.9 evm_27.TU.AmTr_v1.0_scaffold00025.176 evm_27.TU.AmTr_v1.0_scaffold00025.251 evm_27.TU.AmTr_v1.0_scaffold00025.261 evm_27.TU.AmTr_v1.0_scaffold00025.293 evm_27.TU.AmTr_v1.0_scaffold00025.357 evm_27.TU.AmTr_v1.0_scaffold00025.397 evm_27.TU.AmTr_v1.0_scaffold00025.399
evm_27.TU.AmTr_v1.0_scaffold00026.15 evm_27.TU.AmTr_v1.0_scaffold00026.52 evm_27.TU.AmTr_v1.0_scaffold00026.7 evm_27.TU.AmTr_v1.0_scaffold00027.10 evm_27.TU.AmTr_v1.0_scaffold00027.161 evm_27.TU.AmTr_v1.0_scaffold00028.48 evm_27.TU.AmTr_v1.0_scaffold00028.66 evm_27.TU.AmTr_v1.0_scaffold00028.67 evm_27.TU.AmTr_v1.0_scaffold00029.171 evm_27.TU.AmTr_v1.0_scaffold00029.173 evm_27.TU.AmTr_v1.0_scaffold00029.204 evm_27.TU.AmTr_v1.0_scaffold00029.215 evm_27.TU.AmTr_v1.0_scaffold00029.260 evm_27.TU.AmTr_v1.0_scaffold00029.272 evm_27.TU.AmTr_v1.0_scaffold00029.336 evm_27.TU.AmTr_v1.0_scaffold00029.353 evm_27.TU.AmTr_v1.0_scaffold00029.367 evm_27.TU.AmTr_v1.0_scaffold00029.37 evm_27.TU.AmTr_v1.0_scaffold00029.400 evm_27.TU.AmTr_v1.0_scaffold00029.418 evm_27.TU.AmTr_v1.0_scaffold00029.434 evm_27.TU.AmTr_v1.0_scaffold00029.52 evm_27.TU.AmTr_v1.0_scaffold00030.142 evm_27.TU.AmTr_v1.0_scaffold00030.151 evm_27.TU.AmTr_v1.0_scaffold00030.189
evm_27.TU.AmTr_v1.0_scaffold00030.208 evm_27.TU.AmTr_v1.0_scaffold00030.26 evm_27.TU.AmTr_v1.0_scaffold00030.3 evm_27.TU.AmTr_v1.0_scaffold00030.34 evm_27.TU.AmTr_v1.0_scaffold00031.112 evm_27.TU.AmTr_v1.0_scaffold00031.41 evm_27.TU.AmTr_v1.0_scaffold00031.51 evm_27.TU.AmTr_v1.0_scaffold00031.8 evm_27.TU.AmTr_v1.0_scaffold00032.130 evm_27.TU.AmTr_v1.0_scaffold00032.15 evm_27.TU.AmTr_v1.0_scaffold00032.174 evm_27.TU.AmTr_v1.0_scaffold00032.175 evm_27.TU.AmTr_v1.0_scaffold00032.177 evm_27.TU.AmTr_v1.0_scaffold00032.183 evm_27.TU.AmTr_v1.0_scaffold00032.189 evm_27.TU.AmTr_v1.0_scaffold00032.231 evm_27.TU.AmTr_v1.0_scaffold00032.279 evm_27.TU.AmTr_v1.0_scaffold00033.176 evm_27.TU.AmTr_v1.0_scaffold00033.230 evm_27.TU.AmTr_v1.0_scaffold00033.240 evm_27.TU.AmTr_v1.0_scaffold00036.126 evm_27.TU.AmTr_v1.0_scaffold00036.187 evm_27.TU.AmTr_v1.0_scaffold00036.22 evm_27.TU.AmTr_v1.0_scaffold00037.20 evm_27.TU.AmTr_v1.0_scaffold00037.82
evm_27.TU.AmTr_v1.0_scaffold00038.122 evm_27.TU.AmTr_v1.0_scaffold00038.181 evm_27.TU.AmTr_v1.0_scaffold00039.220 evm_27.TU.AmTr_v1.0_scaffold00039.32 evm_27.TU.AmTr_v1.0_scaffold00040.160 evm_27.TU.AmTr_v1.0_scaffold00040.167 evm_27.TU.AmTr_v1.0_scaffold00040.190 evm_27.TU.AmTr_v1.0_scaffold00040.196 evm_27.TU.AmTr_v1.0_scaffold00040.282 evm_27.TU.AmTr_v1.0_scaffold00040.29 evm_27.TU.AmTr_v1.0_scaffold00040.55 evm_27.TU.AmTr_v1.0_scaffold00041.101 evm_27.TU.AmTr_v1.0_scaffold00041.194 evm_27.TU.AmTr_v1.0_scaffold00044.118 evm_27.TU.AmTr_v1.0_scaffold00044.52 evm_27.TU.AmTr_v1.0_scaffold00044.70 evm_27.TU.AmTr_v1.0_scaffold00045.113 evm_27.TU.AmTr_v1.0_scaffold00045.131 evm_27.TU.AmTr_v1.0_scaffold00045.137 evm_27.TU.AmTr_v1.0_scaffold00045.164 evm_27.TU.AmTr_v1.0_scaffold00045.175 evm_27.TU.AmTr_v1.0_scaffold00045.193 evm_27.TU.AmTr_v1.0_scaffold00045.225 evm_27.TU.AmTr_v1.0_scaffold00045.240 evm_27.TU.AmTr_v1.0_scaffold00045.247
evm_27.TU.AmTr_v1.0_scaffold00045.71 evm_27.TU.AmTr_v1.0_scaffold00045.88 evm_27.TU.AmTr_v1.0_scaffold00046.14 evm_27.TU.AmTr_v1.0_scaffold00046.154 evm_27.TU.AmTr_v1.0_scaffold00046.73 evm_27.TU.AmTr_v1.0_scaffold00047.37 evm_27.TU.AmTr_v1.0_scaffold00048.191 evm_27.TU.AmTr_v1.0_scaffold00048.200 evm_27.TU.AmTr_v1.0_scaffold00048.37 evm_27.TU.AmTr_v1.0_scaffold00048.44 evm_27.TU.AmTr_v1.0_scaffold00049.128 evm_27.TU.AmTr_v1.0_scaffold00049.202 evm_27.TU.AmTr_v1.0_scaffold00049.263 evm_27.TU.AmTr_v1.0_scaffold00049.88 evm_27.TU.AmTr_v1.0_scaffold00049.99 evm_27.TU.AmTr_v1.0_scaffold00052.90 evm_27.TU.AmTr_v1.0_scaffold00054.44 evm_27.TU.AmTr_v1.0_scaffold00055.118 evm_27.TU.AmTr_v1.0_scaffold00056.109 evm_27.TU.AmTr_v1.0_scaffold00056.164 evm_27.TU.AmTr_v1.0_scaffold00056.198 evm_27.TU.AmTr_v1.0_scaffold00056.23 evm_27.TU.AmTr_v1.0_scaffold00057.207 evm_27.TU.AmTr_v1.0_scaffold00057.219 evm_27.TU.AmTr_v1.0_scaffold00057.282
evm_27.TU.AmTr_v1.0_scaffold00057.72 evm_27.TU.AmTr_v1.0_scaffold00058.136 evm_27.TU.AmTr_v1.0_scaffold00058.175 evm_27.TU.AmTr_v1.0_scaffold00058.70 evm_27.TU.AmTr_v1.0_scaffold00059.138 evm_27.TU.AmTr_v1.0_scaffold00059.142 evm_27.TU.AmTr_v1.0_scaffold00059.224 evm_27.TU.AmTr_v1.0_scaffold00059.41 evm_27.TU.AmTr_v1.0_scaffold00059.95 evm_27.TU.AmTr_v1.0_scaffold00061.124 evm_27.TU.AmTr_v1.0_scaffold00061.171 evm_27.TU.AmTr_v1.0_scaffold00061.219 evm_27.TU.AmTr_v1.0_scaffold00061.232 evm_27.TU.AmTr_v1.0_scaffold00062.174 evm_27.TU.AmTr_v1.0_scaffold00062.182 evm_27.TU.AmTr_v1.0_scaffold00062.232 evm_27.TU.AmTr_v1.0_scaffold00063.74 evm_27.TU.AmTr_v1.0_scaffold00063.90 evm_27.TU.AmTr_v1.0_scaffold00064.85 evm_27.TU.AmTr_v1.0_scaffold00065.107 evm_27.TU.AmTr_v1.0_scaffold00065.151 evm_27.TU.AmTr_v1.0_scaffold00065.160 evm_27.TU.AmTr_v1.0_scaffold00065.71 evm_27.TU.AmTr_v1.0_scaffold00066.138 evm_27.TU.AmTr_v1.0_scaffold00066.157
evm_27.TU.AmTr_v1.0_scaffold00066.204 evm_27.TU.AmTr_v1.0_scaffold00066.222 evm_27.TU.AmTr_v1.0_scaffold00066.225 evm_27.TU.AmTr_v1.0_scaffold00066.247 evm_27.TU.AmTr_v1.0_scaffold00066.58 evm_27.TU.AmTr_v1.0_scaffold00066.74 evm_27.TU.AmTr_v1.0_scaffold00067.106 evm_27.TU.AmTr_v1.0_scaffold00067.108 evm_27.TU.AmTr_v1.0_scaffold00067.115 evm_27.TU.AmTr_v1.0_scaffold00067.163 evm_27.TU.AmTr_v1.0_scaffold00067.17 evm_27.TU.AmTr_v1.0_scaffold00067.184 evm_27.TU.AmTr_v1.0_scaffold00067.57 evm_27.TU.AmTr_v1.0_scaffold00068.102 evm_27.TU.AmTr_v1.0_scaffold00068.134 evm_27.TU.AmTr_v1.0_scaffold00068.157 evm_27.TU.AmTr_v1.0_scaffold00068.177 evm_27.TU.AmTr_v1.0_scaffold00068.181 evm_27.TU.AmTr_v1.0_scaffold00068.183 evm_27.TU.AmTr_v1.0_scaffold00068.20 evm_27.TU.AmTr_v1.0_scaffold00068.33 evm_27.TU.AmTr_v1.0_scaffold00068.59 evm_27.TU.AmTr_v1.0_scaffold00069.110 evm_27.TU.AmTr_v1.0_scaffold00069.19 evm_27.TU.AmTr_v1.0_scaffold00069.203
evm_27.TU.AmTr_v1.0_scaffold00069.224 evm_27.TU.AmTr_v1.0_scaffold00069.35 evm_27.TU.AmTr_v1.0_scaffold00069.47 evm_27.TU.AmTr_v1.0_scaffold00069.83 evm_27.TU.AmTr_v1.0_scaffold00070.26 evm_27.TU.AmTr_v1.0_scaffold00070.46 evm_27.TU.AmTr_v1.0_scaffold00071.107 evm_27.TU.AmTr_v1.0_scaffold00071.143 evm_27.TU.AmTr_v1.0_scaffold00071.179 evm_27.TU.AmTr_v1.0_scaffold00074.68 evm_27.TU.AmTr_v1.0_scaffold00076.27 evm_27.TU.AmTr_v1.0_scaffold00076.74 evm_27.TU.AmTr_v1.0_scaffold00077.149 evm_27.TU.AmTr_v1.0_scaffold00077.154 evm_27.TU.AmTr_v1.0_scaffold00077.173 evm_27.TU.AmTr_v1.0_scaffold00077.192 evm_27.TU.AmTr_v1.0_scaffold00077.197 evm_27.TU.AmTr_v1.0_scaffold00077.83 evm_27.TU.AmTr_v1.0_scaffold00077.91 evm_27.TU.AmTr_v1.0_scaffold00078.140 evm_27.TU.AmTr_v1.0_scaffold00078.155 evm_27.TU.AmTr_v1.0_scaffold00078.181 evm_27.TU.AmTr_v1.0_scaffold00078.184 evm_27.TU.AmTr_v1.0_scaffold00078.187 evm_27.TU.AmTr_v1.0_scaffold00078.188
evm_27.TU.AmTr_v1.0_scaffold00078.58 evm_27.TU.AmTr_v1.0_scaffold00078.78 evm_27.TU.AmTr_v1.0_scaffold00078.79 evm_27.TU.AmTr_v1.0_scaffold00078.84 evm_27.TU.AmTr_v1.0_scaffold00078.88 evm_27.TU.AmTr_v1.0_scaffold00079.115 evm_27.TU.AmTr_v1.0_scaffold00082.25 evm_27.TU.AmTr_v1.0_scaffold00083.13 evm_27.TU.AmTr_v1.0_scaffold00085.77 evm_27.TU.AmTr_v1.0_scaffold00087.19 evm_27.TU.AmTr_v1.0_scaffold00088.106 evm_27.TU.AmTr_v1.0_scaffold00088.156 evm_27.TU.AmTr_v1.0_scaffold00089.42 evm_27.TU.AmTr_v1.0_scaffold00090.85 evm_27.TU.AmTr_v1.0_scaffold00090.89 evm_27.TU.AmTr_v1.0_scaffold00091.19 evm_27.TU.AmTr_v1.0_scaffold00092.141 evm_27.TU.AmTr_v1.0_scaffold00092.22 evm_27.TU.AmTr_v1.0_scaffold00092.8 evm_27.TU.AmTr_v1.0_scaffold00093.46 evm_27.TU.AmTr_v1.0_scaffold00095.32 evm_27.TU.AmTr_v1.0_scaffold00096.83 evm_27.TU.AmTr_v1.0_scaffold00097.3 evm_27.TU.AmTr_v1.0_scaffold00099.14 evm_27.TU.AmTr_v1.0_scaffold00099.19
evm_27.TU.AmTr_v1.0_scaffold00099.22 evm_27.TU.AmTr_v1.0_scaffold00099.86 evm_27.TU.AmTr_v1.0_scaffold00099.99 evm_27.TU.AmTr_v1.0_scaffold00100.15 evm_27.TU.AmTr_v1.0_scaffold00101.120 evm_27.TU.AmTr_v1.0_scaffold00101.129 evm_27.TU.AmTr_v1.0_scaffold00101.41 evm_27.TU.AmTr_v1.0_scaffold00102.27 evm_27.TU.AmTr_v1.0_scaffold00103.100 evm_27.TU.AmTr_v1.0_scaffold00103.13 evm_27.TU.AmTr_v1.0_scaffold00103.20 evm_27.TU.AmTr_v1.0_scaffold00103.26 evm_27.TU.AmTr_v1.0_scaffold00105.76 evm_27.TU.AmTr_v1.0_scaffold00106.20 evm_27.TU.AmTr_v1.0_scaffold00106.22 evm_27.TU.AmTr_v1.0_scaffold00107.38 evm_27.TU.AmTr_v1.0_scaffold00109.116 evm_27.TU.AmTr_v1.0_scaffold00109.14 evm_27.TU.AmTr_v1.0_scaffold00109.143 evm_27.TU.AmTr_v1.0_scaffold00109.36 evm_27.TU.AmTr_v1.0_scaffold00109.56 evm_27.TU.AmTr_v1.0_scaffold00110.26 evm_27.TU.AmTr_v1.0_scaffold00111.37 evm_27.TU.AmTr_v1.0_scaffold00111.67 evm_27.TU.AmTr_v1.0_scaffold00111.90
evm_27.TU.AmTr_v1.0_scaffold00116.10 evm_27.TU.AmTr_v1.0_scaffold00116.18 evm_27.TU.AmTr_v1.0_scaffold00117.43 evm_27.TU.AmTr_v1.0_scaffold00118.22 evm_27.TU.AmTr_v1.0_scaffold00119.33 evm_27.TU.AmTr_v1.0_scaffold00119.58 evm_27.TU.AmTr_v1.0_scaffold00121.3 evm_27.TU.AmTr_v1.0_scaffold00129.62 evm_27.TU.AmTr_v1.0_scaffold00131.10 evm_27.TU.AmTr_v1.0_scaffold00133.26 evm_27.TU.AmTr_v1.0_scaffold00137.13 evm_27.TU.AmTr_v1.0_scaffold00137.50 evm_27.TU.AmTr_v1.0_scaffold00137.54 evm_27.TU.AmTr_v1.0_scaffold00137.9 evm_27.TU.AmTr_v1.0_scaffold00142.44 evm_27.TU.AmTr_v1.0_scaffold00142.63 evm_27.TU.AmTr_v1.0_scaffold00148.62 evm_27.TU.AmTr_v1.0_scaffold00148.9 evm_27.TU.AmTr_v1.0_scaffold00149.67 evm_27.TU.AmTr_v1.0_scaffold00149.8 evm_27.TU.AmTr_v1.0_scaffold00153.59 evm_27.TU.AmTr_v1.0_scaffold00154.28 evm_27.TU.AmTr_v1.0_scaffold00154.49 evm_27.TU.AmTr_v1.0_scaffold00156.26 evm_27.TU.AmTr_v1.0_scaffold00159.20
evm_27.TU.AmTr_v1.0_scaffold00167.8 evm_27.TU.AmTr_v1.0_scaffold00171.19 evm_27.TU.AmTr_v1.0_scaffold00171.36 evm_27.TU.AmTr_v1.0_scaffold00175.20 evm_27.TU.AmTr_v1.0_scaffold00176.10 evm_27.TU.AmTr_v1.0_scaffold00176.15 evm_27.TU.AmTr_v1.0_scaffold00176.7 evm_27.TU.AmTr_v1.0_scaffold00177.19 evm_27.TU.AmTr_v1.0_scaffold00183.14 evm_27.TU.AmTr_v1.0_scaffold00185.17 evm_27.TU.AmTr_v1.0_scaffold00193.2 evm_27.TU.AmTr_v1.0_scaffold00197.18 evm_27.TU.AmTr_v1.0_scaffold00202.13 evm_27.TU.AmTr_v1.0_scaffold00204.1 evm_27.TU.AmTr_v1.0_scaffold00204.2 evm_27.TU.AmTr_v1.0_scaffold00252.3 evm_27.TU.AmTr_v1.0_scaffold00269.4 evm_27.TU.AmTr_v1.0_scaffold00384.2 evm_27.TU.AmTr_v1.0_scaffold00407.1 evm_27.TU.AmTr_v1.0_scaffold00488.1 evm_27.TU.AmTr_v1.0_scaffold00661.1 evm_27.TU.AmTr_v1.0_scaffold00741.1 evm_27.TU.AmTr_v1.0_scaffold02017.1 evm_27.TU.AmTr_v1.0_scaffold02650.4 evm_27.TU.AmTr_v1.0_scaffold03637.1
evm_27.TU.AmTr_v1.0_scaffold03871.1 evm_27.TU.AmTr_v1.0_scaffold04785.1 evm_27.TU.AmTr_v1.0_scaffold04823.1 evm_27.TU.AmTr_v1.0_scaffold05149.1 evm_27.TU.AmTr_v1.0_scaffold05394.1 evm_27.TU.AmTr_v1.0_scaffold05429.1

Regulon: evm_27.TU.AmTr_v1.0_scaffold00055.166 targets
